Pyrimidine metabolism - Streptomyces chromofuscus
KEGG pathway schf00240
Organism: Streptomyces chromofuscus (Prokaryotes > Bacteria > Actinomycetota > Streptomyces)
Genes are placed on KEGG's reference pathway by orthology. The organism may not use every step.
Only part of this genome's gene assignments is listed here.
Class: Metabolism > Nucleotide metabolism

Pyrimidine deoxyribonucleotide biosynthesis, UDP => dTTP (module M00938, complete in this genome)
1. UDP => dUDP. dUDP + Thioredoxin disulfide + H2O <=> Thioredoxin + UDP (R02018, EC 1.17.4.1). Catalysed by ribonucleoside-diphosphate reductase alpha chain: IPT68_24110, IPT68_27530; ribonucleoside-diphosphate reductase beta chain: IPT68_24105.
2. dUDP <=> dUTP. ATP + dUDP <=> ADP + dUTP (R02331, EC 2.7.4.6). Catalysed by nucleoside-diphosphate kinase: ndk (IPT68_12665).
3. dUTP => dUMP. dUTP + H2O <=> dUMP + Diphosphate (R02100, EC 3.6.1.23). Catalysed by dUTP diphosphatase: dut (IPT68_27795).
4. dUMP => dTMP. 5,10-Methylenetetrahydrofolate + dUMP + NADPH + H+ <=> Tetrahydrofolate + dTMP + NADP+ (R06613, EC 2.1.1.148). Catalysed by thymidylate synthase (FAD): IPT68_27230.
5. dTMP => dTDP. ATP + dTMP <=> ADP + dTDP (R02094, EC 2.7.4.9). Catalysed by dTMP kinase: IPT68_10940, IPT68_20045, IPT68_25200.
6. dTDP <=> dTTP. ATP + dTDP <=> ADP + dTTP (R02093, EC 2.7.4.6). Catalysed by nucleoside-diphosphate kinase: ndk.

Pyrimidine ribonucleotide biosynthesis, UMP => UDP/UTP,CDP/CTP (module M00052, complete in this genome)
1. UMP <=> UDP. ATP + UMP <=> ADP + UDP (R00158, EC 2.7.4.22). Catalysed by uridylate kinase: IPT68_26735.
2. UDP <=> UTP. ATP + UDP <=> ADP + UTP (R00156, EC 2.7.4.6). Catalysed by nucleoside-diphosphate kinase: ndk.
3. UTP => CTP. ATP + UTP + Ammonia <=> ADP + Orthophosphate + CTP (R00571, EC 6.3.4.2). Catalysed by CTP synthase: IPT68_08050. Alternatively: ATP + UTP + L-Glutamine + H2O <=> ADP + Orthophosphate + CTP + L-Glutamate (R00573, EC 6.3.4.2). Catalysed by CTP synthase: IPT68_08050.
4. CTP <=> CDP. ATP + CDP <=> ADP + CTP (R00570, EC 2.7.4.6). Catalysed by nucleoside-diphosphate kinase: ndk.

Deoxyribonucleotide biosynthesis, ADP/GDP/CDP/UDP => dATP/dGTP/dCTP/dUTP (module M00053, complete in this genome)
1. ADP => dADP. dADP + Thioredoxin disulfide + H2O <=> Thioredoxin + ADP (R02017, EC 1.17.4.1). Catalysed by ribonucleoside-diphosphate reductase alpha chain: IPT68_24110, IPT68_27530; ribonucleoside-diphosphate reductase beta chain: IPT68_24105.
2. dADP => dATP. ATP + dADP <=> ADP + dATP (R01137, EC 2.7.4.6). Catalysed by nucleoside-diphosphate kinase: ndk.
3. New starting compound: GDP => dGDP. dGDP + Thioredoxin disulfide + H2O <=> GDP + Thioredoxin (R02019, EC 1.17.4.1). Catalysed by ribonucleoside-diphosphate reductase alpha chain: IPT68_24110, IPT68_27530; ribonucleoside-diphosphate reductase beta chain: IPT68_24105.
4. dGDP => dGTP. ATP + dGDP <=> ADP + dGTP (R01857, EC 2.7.4.6). Catalysed by nucleoside-diphosphate kinase: ndk.
5. New starting compound: CDP => dCDP. dCDP + Thioredoxin disulfide + H2O <=> Thioredoxin + CDP (R02024, EC 1.17.4.1). Catalysed by ribonucleoside-diphosphate reductase alpha chain: IPT68_24110, IPT68_27530; ribonucleoside-diphosphate reductase beta chain: IPT68_24105.
6. dCDP <=> dCTP. ATP + dCDP <=> ADP + dCTP (R02326, EC 2.7.4.6). Catalysed by nucleoside-diphosphate kinase: ndk.
7. New starting compound: UDP => dUDP. Reaction R02018 (IPT68_24110, IPT68_27530, IPT68_24105), as in step 1 of module M00938.
8. dUDP <=> dUTP. Reaction R02331 (ndk), as in step 2 of module M00938.

De novo pyrimidine biosynthesis, glutamine (+ PRPP) => UMP (module M00051, partly present)
1. L-Glutamine => Carbamoyl phosphate. 2 ATP + L-Glutamine + HCO3- + H2O <=> 2 ADP + Orthophosphate + L-Glutamate + Carbamoyl phosphate (R00575, EC 6.3.5.5). Catalysed by carbamoyl-phosphate synthase large subunit: carB (IPT68_06450); carbamoyl-phosphate synthase small subunit: carA (IPT68_06455).
2. Carbamoyl phosphate => N-Carbamoyl-L-aspartate. Carbamoyl phosphate + L-Aspartate <=> Orthophosphate + N-Carbamoyl-L-aspartate (R01397, EC 2.1.3.2). Catalysed by aspartate carbamoyltransferase catalytic subunit: IPT68_06470.
3. N-Carbamoyl-L-aspartate <=> (S)-Dihydroorotate. (S)-Dihydroorotate + H2O <=> N-Carbamoyl-L-aspartate (R01993, EC 3.5.2.3). Catalysed by dihydroorotase: IPT68_06465.
4. (S)-Dihydroorotate <=> Orotate. (S)-Dihydroorotate + Quinone <=> Orotate + Hydroquinone (R01868, EC 1.3.5.2). Catalysed by dihydroorotate dehydrogenase: IPT68_06445.
5. Orotate + 5-Phospho-alpha-D-ribose 1-diphosphate <=> Orotidine 5'-phosphate. Orotidine 5'-phosphate + Diphosphate <=> Orotate + 5-Phospho-alpha-D-ribose 1-diphosphate (R01870, EC 2.4.2.10). Catalysed by orotate phosphoribosyltransferase: IPT68_19520.
6. Orotidine 5'-phosphate => UMP. Orotidine 5'-phosphate <=> UMP + CO2 (R00965, EC 4.1.1.23). Catalysed by orotidine-5'-phosphate decarboxylase: pyrF (IPT68_06440).

Pyrimidine degradation, uracil => beta-alanine, thymine => 3-aminoisobutanoate (module M00046, partly present)
1. Uracil <=> 5,6-Dihydrouracil. Reaction R00978 or R00977.
2. 5,6-Dihydrouracil <=> 3-Ureidopropionate. 5,6-Dihydrouracil + H2O <=> 3-Ureidopropionate (R02269, EC 3.5.2.2). Catalysed by dihydropyrimidinase: hydA (IPT68_30135).
3. 3-Ureidopropionate => beta-Alanine. 3-Ureidopropionate + H2O <=> beta-Alanine + CO2 + Ammonia (R00905, EC 3.5.1.6). Catalysed by beta-ureidopropionase: IPT68_30115, IPT68_30130; beta-ureidopropionase / N-carbamoyl-L-amino-acid hydrolase: IPT68_00215, IPT68_14855.
4. New starting compound: Thymine <=> (R)-5,6-Dihydrothymine. Reaction R01415 or R11026.
5. (R)-5,6-Dihydrothymine <=> (R)-3-Ureidoisobutyrate. (R)-5,6-Dihydrothymine + H2O <=> (R)-3-Ureidoisobutyrate (R03055, EC 3.5.2.2). Catalysed by dihydropyrimidinase: hydA.
6. (R)-3-Ureidoisobutyrate => (R)-3-Amino-2-methylpropanoate. (R)-3-Ureidoisobutyrate + H2O <=> (R)-3-Amino-2-methylpropanoate + CO2 + Ammonia (R04666, EC 3.5.1.6). Catalysed by beta-ureidopropionase: IPT68_30115, IPT68_30130; beta-ureidopropionase / N-carbamoyl-L-amino-acid hydrolase: IPT68_00215, IPT68_14855.

Further reactions
  Uracil => UMP. UMP + Diphosphate <=> Uracil + 5-Phospho-alpha-D-ribose 1-diphosphate (R00966, EC 2.4.2.9). Catalysed by uracil phosphoribosyltransferase: upp (IPT68_17730); pyrimidine operon attenuation protein / uracil phosphoribosyltransferase: pyrR (IPT68_06475).
  UMP => Uridine. UMP + H2O <=> Uridine + Orthophosphate (R00963, EC 3.1.3.5). Catalysed by 5'-nucleotidase: IPT68_17170; 5'-nucleotidase: IPT68_13835.
  Uridine => UMP. ATP + Uridine <=> ADP + UMP (R00964, EC 2.7.1.48). Catalysed by uridine kinase: IPT68_22620.
  Uracil <=> Pseudouridine 5'-phosphate. Uracil + D-Ribose 5-phosphate <=> Pseudouridine 5'-phosphate + H2O (R01055, EC 4.2.1.70). Catalysed by pseudouridylate synthase: IPT68_09125.
  Uridine => UMP. UTP + Uridine <=> UDP + UMP (R00967). Catalysed by uridine kinase: IPT68_22620.
  Uridine => UMP. GTP + Uridine <=> GDP + UMP (R00968, EC 2.7.1.48). Catalysed by uridine kinase: IPT68_22620.
  Uridine => UMP. ITP + Uridine <=> IDP + UMP (R00970). Catalysed by uridine kinase: IPT68_22620.
  Uridine => UMP. dGTP + Uridine <=> dGDP + UMP (R01880). Catalysed by uridine kinase: IPT68_22620.
  Uridine => UMP. dTTP + Uridine <=> dTDP + UMP (R02097). Catalysed by uridine kinase: IPT68_22620.
  Uridine => UMP. dCTP + Uridine <=> dCDP + UMP (R02327). Catalysed by uridine kinase: IPT68_22620.
  Uridine => UMP. dUTP + Uridine <=> dUDP + UMP (R02332). Catalysed by uridine kinase: IPT68_22620.
  dUMP => dUDP. ATP + dUMP <=> ADP + dUDP (R02098, EC 2.7.4.9). Catalysed by dTMP kinase: IPT68_10940, IPT68_20045, IPT68_25200.
  dUMP => Deoxyuridine. dUMP + H2O <=> Deoxyuridine + Orthophosphate (R02102, EC 3.1.3.5). Catalysed by 5'-nucleotidase: IPT68_17170; 5'-nucleotidase: IPT68_13835.
  Deoxyuridine => dUMP. ATP + Deoxyuridine <=> ADP + dUMP (R02099, EC 2.7.1.21). Catalysed by thymidine kinase: IPT68_27715.
  Deoxyuridine <=> Uracil. Deoxyuridine + Orthophosphate <=> Uracil + 2-Deoxy-D-ribose 1-phosphate (R02484, EC 2.4.2.4). Catalysed by thymidine phosphorylase: IPT68_22525.
  dTMP => Thymidine. dTMP + H2O <=> Thymidine + Orthophosphate (R01569, EC 3.1.3.5). Catalysed by 5'-nucleotidase: IPT68_17170; 5'-nucleotidase: IPT68_13835.
  Thymidine => dTMP. ATP + Thymidine <=> ADP + dTMP (R01567, EC 2.7.1.21). Catalysed by thymidine kinase: IPT68_27715.
  Thymidine <=> Thymine + 2-Deoxy-D-ribose 1-phosphate. Thymidine + Orthophosphate <=> Thymine + 2-Deoxy-D-ribose 1-phosphate (R01570, EC 2.4.2.4). Catalysed by thymidine phosphorylase: IPT68_22525.
  dTTP => dTMP. dTTP + H2O <=> dTMP + Diphosphate (R11323, EC 3.6.1.-). Catalysed by nucleoside triphosphate pyrophosphatase: maf (IPT68_22720).
  UTP => UMP. UTP + H2O <=> UMP + Diphosphate (R00662, EC 3.6.1.-). Catalysed by nucleoside triphosphate pyrophosphatase: maf.
  CTP => CMP. CTP + H2O <=> CMP + Diphosphate (R00515, EC 3.6.1.-). Catalysed by nucleoside triphosphate pyrophosphatase: maf.
  Cytosine => Uracil. Cytosine + H2O <=> Uracil + Ammonia (R00974, EC 3.5.4.1). Catalysed by cytosine/creatinine deaminase: IPT68_21310.
  Cytidine => CMP. ATP + Cytidine <=> ADP + CMP (R00513, EC 2.7.1.48). Catalysed by uridine kinase: IPT68_22620.
  CMP => Cytidine. CMP + H2O <=> Cytidine + Orthophosphate (R00511, EC 3.1.3.5). Catalysed by 5'-nucleotidase: IPT68_17170; 5'-nucleotidase: IPT68_13835.
  Cytidine => CMP. UTP + Cytidine <=> UDP + CMP (R00516). Catalysed by uridine kinase: IPT68_22620.
  CMP <=> CDP. ATP + CMP <=> ADP + CDP (R00512, EC 2.7.4.25). Catalysed by CMP/dCMP kinase: IPT68_07975.
  dCMP => Deoxycytidine. dCMP + H2O <=> Deoxycytidine + Orthophosphate (R01664, EC 3.1.3.5). Catalysed by 5'-nucleotidase: IPT68_17170; 5'-nucleotidase: IPT68_13835.
  dCMP <=> dCDP. ATP + dCMP <=> ADP + dCDP (R01665, EC 2.7.4.25). Catalysed by CMP/dCMP kinase: IPT68_07975.
  2'-Deoxy-5-hydroxymethylcytidine-5'-diphosphate => 2'-Deoxy-5-hydroxymethylcytidine-5'-triphosphate. 2'-Deoxy-5-hydroxymethylcytidine-5'-diphosphate + ATP <=> 2'-Deoxy-5-hydroxymethylcytidine-5'-triphosphate + ADP (R00139, EC 2.7.4.6). Catalysed by nucleoside-diphosphate kinase: ndk.
  Deoxycytidine => Deoxyuridine. Deoxycytidine + H2O <=> Deoxyuridine + Ammonia (R02485, EC 3.5.4.5). Catalysed by cytidine deaminase: IPT68_01255, IPT68_22520.
  dCTP => dUTP. dCTP + H2O <=> dUTP + Ammonia (R02325, EC 3.5.4.13). Catalysed by dCTP deaminase: IPT68_19285.
  Cytidine => CMP. GTP + Cytidine <=> GDP + CMP (R00517, EC 2.7.1.48). Catalysed by uridine kinase: IPT68_22620.
  Cytidine => CMP. dATP + Cytidine <=> dADP + CMP (R01548). Catalysed by uridine kinase: IPT68_22620.
  Cytidine => Uridine. Cytidine + H2O <=> Uridine + Ammonia (R01878, EC 3.5.4.5). Catalysed by cytidine deaminase: IPT68_01255, IPT68_22520.
  Cytidine => CMP. dGTP + Cytidine <=> dGDP + CMP (R02091). Catalysed by uridine kinase: IPT68_22620.
  Cytidine => CMP. dCTP + Cytidine <=> dCDP + CMP (R02371). Catalysed by uridine kinase: IPT68_22620.
  Cytidine => CMP. dUTP + Cytidine <=> dUDP + CMP (R02372). Catalysed by uridine kinase: IPT68_22620.
  5-Methylcytosine => Thymine. 5-Methylcytosine + H2O <=> Thymine + Ammonia (R01411, EC 3.5.4.1). Catalysed by cytosine/creatinine deaminase: IPT68_21310.
  2',3'-Cyclic UMP => 3'-UMP. 2',3'-Cyclic UMP + H2O <=> 3'-UMP (R03538, EC 3.1.4.16). Catalysed by 2',3'-cyclic-nucleotide 2'-phosphodiesterase / 3'-nucleotidase: IPT68_09415.
  3'-UMP => Uridine. 3'-UMP + H2O <=> Uridine + Orthophosphate (R01877, EC 3.1.3.6). Catalysed by 2',3'-cyclic-nucleotide 2'-phosphodiesterase / 3'-nucleotidase: IPT68_09415.
  2',3'-Cyclic CMP => 3'-CMP. 2',3'-Cyclic CMP + H2O <=> 3'-CMP (R03929, EC 3.1.4.16). Catalysed by 2',3'-cyclic-nucleotide 2'-phosphodiesterase / 3'-nucleotidase: IPT68_09415.
  3'-CMP => Cytidine. 3'-CMP + H2O <=> Cytidine + Orthophosphate (R02370, EC 3.1.3.6). Catalysed by 2',3'-cyclic-nucleotide 2'-phosphodiesterase / 3'-nucleotidase: IPT68_09415.

Modules complete in this genome
  Pyrimidine ribonucleotide biosynthesis, UMP => UDP/UTP,CDP/CTP (M00052)
  Deoxyribonucleotide biosynthesis, ADP/GDP/CDP/UDP => dATP/dGTP/dCTP/dUTP (M00053)
  Pyrimidine deoxyribonucleotide biosynthesis, UDP => dTTP (M00938)
